Pectobacterium parmentieri IFB5623

Carbohydrate-active enzymes of this genome, by CAZy family (locus or protein name [GenBank protein]).
Taxonomy ID: 1905730
Lineage: cellular organisms; Bacteria; Pseudomonadati; Pseudomonadota; Gammaproteobacteria; Enterobacterales; Pectobacteriaceae; Pectobacterium
Glycoside Hydrolases (GH) in 52 proteins; GlycosylTransferases (GT) in 41 proteins; Polysaccharide Lyases (PL) in 14 proteins; Carbohydrate Esterases (CE) in 7 proteins; Carbohydrate-Binding Modules (CBM) in 13 proteins

GH1 (7): C5E26_12400 [AYH01674.1]; C5E26_00170 [AYG99514.1]; C5E26_04635 [AYH00290.1]; C5E26_13445 [AYH01863.1]; C5E26_03450 [AYH00078.1]; C5E26_13775 [AYH01921.1]; C5E26_00055 [AYG99492.1]
GH2 (1): C5E26_08705 (LacZ) [AYH01003.1]
GH3 (3): C5E26_21105 [AYH03251.1]; C5E26_14665 [AYH02081.1]; C5E26_14050 [AYH01971.1]
GH5+CBM3 (1): C5E26_13070 [AYH01793.1]
GH8 (1): C5E26_00350 [AYG99547.1]
GH12 (1): C5E26_14910 [AYH02126.1]
GH13 (1): C5E26_07295 (TreC) [AYH00758.1]
GH23 (5): C5E26_19740 [AYH03000.1]; C5E26_05940 [AYH00514.1]; C5E26_17200 [AYH03844.1]; C5E26_17420 [AYH02578.1]; C5E26_14610 [AYH02070.1]
GH23+CBM50+CBM50 (1): C5E26_05490 [AYH00438.1]
GH24 (2): C5E26_07760 [AYH00842.1]; C5E26_12280 [AYH03800.1]
GH28 (3): C5E26_16265 [AYH02371.1]; C5E26_16755 [AYH02466.1]; C5E26_06785 [AYH00669.1]
GH31 (1): C5E26_13140 [AYH01806.1]
GH32 (1): C5E26_02100 [AYG99841.1]
GH33 (1): C5E26_18910 [AYH02850.1]
GH36 (2): C5E26_03955 [AYH00168.1]; C5E26_11975 [AYH03792.1]
GH42 (2): C5E26_06420 [AYH00601.1]; C5E26_13185 [AYH01815.1]
GH43+CBM91 (3): C5E26_12515 [AYH01694.1]; C5E26_19385 [AYH02940.1]; C5E26_04340 [AYH00240.1]
GH53 (1): C5E26_06425 [AYH00602.1]
GH53+CBM13 (1): C5E26_04620 [AYH00288.1]
GH65 (1): C5E26_03435 [AYH00075.1]
GH73 (1): C5E26_09240 (FlgJ) [AYH01100.1]
GH77 (1): C5E26_20995 [AYH03230.1]
GH102 (1): C5E26_17055 [AYH02521.1]
GH103 (1): C5E26_16810 [AYH02476.1]
GH104 (1): C5E26_07890 [AYH00867.1]
GH105 (2): C5E26_18715 [AYH02811.1]; C5E26_18075 [AYH02694.1]
GH186 (1): C5E26_14220 (MdoG) [AYH03816.1]
GHnc (2): C5E26_08625 [AYH00990.1]; C5E26_14095 (MltG) [AYH01980.1]
GT1 (1): C5E26_05260 [AYH00403.1]
GT2 (11): C5E26_23510 [AYH03672.1]; C5E26_11570 [AYH01529.1]; C5E26_14215 [AYH02004.1]; C5E26_12785 [AYH01740.1]; C5E26_22345 [AYH03454.1]; C5E26_00360 (BcsA) [AYG99549.1]; C5E26_07325 [AYH00764.1]; C5E26_15200 [AYH02181.1]; C5E26_23340 [AYH03640.1]; C5E26_06590 [AYH00635.1]; C5E26_03060 [AYH00011.1]
GT4 (3): C5E26_22320 [AYH03449.1]; C5E26_03070 [AYH00012.1]; C5E26_03065 [AYH03713.1]
GT5 (1): C5E26_21055 [AYH03242.1]
GT8 (1): C5E26_22325 [AYH03450.1]
GT9 (4): C5E26_22300 [AYH03445.1]; C5E26_22375 [AYH03460.1]; C5E26_22315 [AYH03448.1]; C5E26_22305 [AYH03446.1]
GT19 (1): C5E26_16880 [AYH02488.1]
GT25 (1): C5E26_22330 [AYH03451.1]
GT26 (1): C5E26_21380 [AYH03297.1]
GT28 (1): C5E26_19230 (MurG) [AYH02911.1]
GT30 (1): C5E26_22365 [AYH03458.1]
GT35 (2): C5E26_21000 [AYH03231.1]; C5E26_21050 [AYH03241.1]
GT51 (3): C5E26_20730 [AYH03178.1]; C5E26_01625 [AYG99772.1]; C5E26_05630 (MrcB) [AYH00460.1]
GT52 (1): C5E26_15210 [AYH02183.1]
GT56 (1): C5E26_21390 [AYH03299.1]
GT83 (1): C5E26_06605 [AYH00638.1]
GT111 (1): C5E26_15195 [AYH02180.1]
GT119 (2): C5E26_19235 [AYH02912.1]; C5E26_15900 [AYH02305.1]
GT120 (1): C5E26_21385 [AYH03298.1]
GT121 (1): C5E26_22310 [AYH03447.1]
GTnc (2): C5E26_15230 (PseG) [AYH02186.1]; C5E26_07330 [AYH00765.1]
PL1 (5): C5E26_20575 [AYH03150.1]; C5E26_08750 [AYH01011.1]; C5E26_20585 [AYH03152.1]; C5E26_20580 [AYH03151.1]; C5E26_20570 [AYH03149.1]
PL2 (2): C5E26_12545 [AYH01700.1]; C5E26_11030 [AYH01427.1]
PL3 (1): C5E26_16760 [AYH02467.1]
PL4 (1): C5E26_04205 [AYH00215.1]
PL9 (2): C5E26_10240 [AYH01281.1]; C5E26_23280 [AYH03628.1]
PL22 (1): C5E26_10905 [AYH01402.1]
PL26 (1): C5E26_22080 [AYH03402.1]
PL38 (1): C5E26_01630 [AYG99773.1]
CE4+GH153 (1): C5E26_23505 [AYH03671.1]
CE8 (2): C5E26_22595 [AYH03502.1]; C5E26_05970 [AYH00520.1]
CE9 (2): C5E26_15755 [AYH02282.1]; C5E26_11960 (NagA) [AYH01601.1]
CE11 (1): C5E26_19200 (LpxC) [AYH03866.1]
CE12 (1): C5E26_05975 [AYH00521.1]
CBM32 (1): C5E26_03835 [AYH00147.1]
CBM48+GH13 (2): C5E26_21070 [AYH03245.1]; C5E26_21065 [AYH03244.1]
CBM50 (2): C5E26_17940 [AYH02669.1]; C5E26_10585 [AYH01344.1]
CBM50+CBM50 (1): C5E26_19980 [AYH03045.1]
CBM63 (1): C5E26_11900 [AYH01590.1]